# Protein biosynthesis > organelle machinery > mitochondrial ribosome > large ribosomal subunit proteome > component mtRPL33

Organism: Helianthus annuus
Source: MapMan bin assignment (PLAZA 5.0)

Genes assigned to this bin (1):
- HanXRQChr04g0113831

Identifier: 17.7.1.1.28
Parent bin: Protein biosynthesis > organelle machinery > mitochondrial ribosome > large ribosomal subunit proteome
